Caprolactam degradation - Kosakonia oryzae
KEGG pathway kor00930
Organism: Kosakonia oryzae (Prokaryotes > Bacteria > Enterobacteria > Kosakonia)
Genes are placed on KEGG's reference pathway by orthology. The organism may not use every step.
Class: Metabolism > Xenobiotics biodegradation and metabolism

Reactions:
5-Carboxy-2-pentenoyl-CoA => (3S)-3-Hydroxyadipyl-CoA. 5-Carboxy-2-pentenoyl-CoA + H2O <=> (3S)-3-Hydroxyadipyl-CoA (R06942, EC 4.2.1.17). Catalysed by 3-hydroxyacyl-CoA dehydrogenase / enoyl-CoA hydratase / 3-hydroxybutyryl-CoA epimerase: fadJ (AWR26_07825); 3-hydroxyacyl-CoA dehydrogenase / enoyl-CoA hydratase / 3-hydroxybutyryl-CoA epimerase / enoyl-CoA isomerase: fadB (AWR26_23955).
(3S)-3-Hydroxyadipyl-CoA => 3-Oxoadipyl-CoA. (3S)-3-Hydroxyadipyl-CoA + NAD+ <=> 3-Oxoadipyl-CoA + NADH + H+ (R06941, EC 1.1.1.35). Catalysed by 3-hydroxyacyl-CoA dehydrogenase / enoyl-CoA hydratase / 3-hydroxybutyryl-CoA epimerase: fadJ; 3-hydroxyacyl-CoA dehydrogenase / enoyl-CoA hydratase / 3-hydroxybutyryl-CoA epimerase / enoyl-CoA isomerase: fadB.
